Lysine metabolism in Pseudooceanicola marinus CECT 7751
Subsystem of EMBL GEMs Pseudooceanicola marinus CECT 7751, a genome-scale metabolic model of Pseudooceanicola marinus CECT 7751. It holds 17 reactions and 13 genes.
The model file names no subsystems; reactions are grouped by the subsystem or pathway that their identifiers have in BiGG, VMH, KEGG or MetaCyc, so a group may be only a fragment of its pathway.

1. Lysine oxygenase, EC 1.13.12.2
   L-Lysine + O2 -> CO2 + H+ + H2O + 5-Aminopentanamide  (cytosol)

2. APENTAMAH, EC 3.5.1.30
   H2O + 5-Aminopentanamide -> 5-Aminopentanoate + Ammonia  (cytosol)
   Genes: WP_085887703.1

3. 5-aminopentanoate:2-oxoglutarate aminotransferase, EC 2.6.1.48
   2-Oxoglutarate + 5-Aminopentanoate <-> L-Glutamate + 5-Oxopentanoate  (cytosol)
   Genes: WP_085886998.1

4. 2 aminoadipate transaminase, EC 2.6.1.39
   L-Glutamate + 2 Oxoadipate <-> 2-Oxoglutarate + L 2 Aminoadipate  (cytosol)

5. D Lysine2 oxoglutarate aminotransferase
   2-Oxoglutarate + D-Lysine <-> D-Glutamate + 6-Amino-2-oxohexanoate  (cytosol)
   Genes: WP_085889082.1

6. PPD2CSPp spontaneous cyclization reaction
   6-Amino-2-oxohexanoate <-> H2O + Delta1-Piperideine-2-carboxylate  (cytosol)

7. L PipecolateNADP 2 oxidoreductase, EC 1.5.1.21
   H+ + NADPH + Delta1-Piperideine-2-carboxylate -> NADP+ + L-Pipecolate  (cytosol)
   Genes: WP_085888880.1

8. L Pipecolateoxygen 1 6 oxidoreductase, EC 1.5.3.7
   O2 + L-Pipecolate -> H+ + Hydrogen peroxide + 2,3,4,5-Tetrahydropyridine-2-carboxylate  (cytosol)
   Genes: WP_085888779.1

9. AAPSAS, EC 1.2.1.31, 1.4.1.18
   H+ + H2O + 2,3,4,5-Tetrahydropyridine-2-carboxylate <-> L 2 Aminoadipate 6 semialdehyde  (cytosol)

10. L-aminoadipate-semialdehyde dehydrogenase (NADH), EC 1.2.1.31
   H2O + NAD+ + L 2 Aminoadipate 6 semialdehyde -> 2 H+ + NADH + L 2 Aminoadipate  (cytosol)
   Genes: WP_085888780.1

11. D Lysinepyruvate aminotransferase
   Pyruvate + D-Lysine <-> D-Alanine + 6-Amino-2-oxohexanoate  (cytosol)
   Genes: WP_085889082.1

12. Glutarate-semialdehyde:NAD+ oxidoreductase, EC 1.2.1.20
   H2O + NAD+ + 5-Oxopentanoate -> 2 H+ + NADH + Glutarate  (cytosol)
   Genes: WP_085886455.1 or WP_085888759.1 or WP_085889350.1

13. Glutaryl-CoA synthetase, EC 6.2.1.6
   ATP + CoA + Glutarate -> ADP + Phosphate + Glutaryl-CoA  (cytosol)
   Genes: WP_085887624.1

14. Glutaryl-CoA dehydrogenase (citosol), EC 1.3.99.7
   FAD + H+ + Glutaryl-CoA -> Crotonoyl-CoA + CO2 + FADH2  (cytosol)
   Genes: WP_085888587.1

15. Lysine racemase, EC 5.1.1.9
   L-Lysine <-> D-Lysine  (cytosol)

16. 2 Oxoadipatelipoamde 2 oxidoreductase decarboxylating and acceptor succinylating, EC 1.2.4.2
   H+ + 2 Oxoadipate + Lipoamide -> CO2 + S-Glutaryldihydrolipoamide  (cytosol)
   Genes: WP_085887626.1

17. Glutaryl CoAdihydrolipoamide S succinyltransferase, EC 2.3.1.61
   CoA + S-Glutaryldihydrolipoamide -> Dihydrolipoamide + Glutaryl-CoA  (cytosol)
   Genes: WP_085887952.1